# LHFPL4
Organism: Macaca mulatta

Ligands in cell-cell communication lists:
1. NLGN2: listed by ConnectomeDB2025; inferred from the human pair; PMID 29742426